pyridoxal 5'-phosphate biosynthesis II

Organism: Oryza glaberrima
Source: OglaberrimaCyc enzyme list, placed on PMN pathways by enzyme name (computationally predicted pathway/genome database)

Reaction steps:
1. aldehydo-D-ribose 5-phosphate + D-glyceraldehyde 3-phosphate + L-glutamine => H+ + pyridoxal 5'-phosphate + L-glutamate + phosphate + 3 H2O (EC 4.3.3.6; RXN-11322)
   enzyme: pyridoxal 5'-phosphate synthase, encoded by ORGLA10G0030600, ORGLA10G0000500, ORGLA07G0000100, ORGLA02G0022800, ORGLA05G0082100

Genes (5): ORGLA10G0030600, ORGLA10G0000500, ORGLA07G0000100, ORGLA02G0022800, ORGLA05G0082100

Identifier: PWY-6466
Synonyms: vitamin B6 biosynthesis
Pathway class: Vitamin B6 Biosynthesis
Linked pathways: pyridoxal 5'-phosphate -> 4-amino-2-methyl-5-diphosphomethylpyrimidine biosynthesis II; D-glyceraldehyde 3-phosphate -> Glycolysis; D-ribose 5-phosphate -> pentose phosphate pathway (non-oxidative branch); L-glutamine -> L-glutamine biosynthesis I
Evidence in the reference record: experimental
References: PMID 20919991, 15771487, 16157873, 19523954, 14764090, 12271461, 12649274, 9791124

Summary (from the reference record of this pathway):
Pyridoxal-5'-phosphate (PLP, vitamin B6) is an essential cofactor in all living systems [PMID 7748903]. It plays an important role in amino acid and carbohydrate metabolism and has also been implicated in singlet oxygen resistance [PMID 11701851]. Some anaerobic bacteria, such as E. coli, synthsize pyridoxal 5'-phosphate from D-erythrose-4-phosphate and 1-deoxy-D-xylulose 5-phosphate in a multistep pathway, as described in pyridoxal 5'-phosphate biosynthesis I in MetaCyc. However, most bacteria, as well as archaebacteria, fungi, and plants synthesize PLP in a single complex reaction, as described in here. The reaction is catalyzed by the pyridoxal 5'-phosphate synthase complex, a dimeric complex that includes two different subunits [PMID 16030023]. The glutamine hydrolase subunit (encoded by pdxT) catalyzes the hydrolysis of L-glutamine, producing L-glutamate and ammonia [PMID 14585832]. The ammonia is not released from the enzyme - instead, it is channeled to the active site of the synthase subunit (pdxS) by a 100Å tunnel. The synthase subunit (Pdx1, pdxS) condenses the ammonium with D-ribose-5-phosphate and D-glyceraldehyde-3-phosphate in a complex series of reactions and produces pyridoxal 5'-phosphate [PMID 18271580]. The purified proteins have been used in vitro in a reconstituted system [PMID 15771487], and a detailed model for the enzyme's mechanism has been suggested [PMID 17189272, 18271580, 18260082, 18516049].
